Pathway: Pyruvate metabolism - Thermocoleostomius sinensis
KEGG pathway tsin00620
Organism: Thermocoleostomius sinensis (Prokaryotes > Bacteria > Cyanobacteriota > Thermocoleostomius)
Projected from a reference pathway through KEGG orthologs, so not all of it need apply to this organism.
Class: Metabolism > Carbohydrate metabolism

Pyruvate oxidation, pyruvate => acetyl-CoA (module M00307, complete in this genome)
(1) Pyruvate + Thiamin diphosphate => 2-(alpha-Hydroxyethyl)thiamine diphosphate. Pyruvate + Thiamin diphosphate <=> 2-(alpha-Hydroxyethyl)thiamine diphosphate + CO2 (R00014, EC 1.2.4.1). Catalysed by pyruvate dehydrogenase E1 component subunit alpha: pdhA (OXH18_12895); pyruvate dehydrogenase E1 component subunit beta: OXH18_10275.
(2) 2-(alpha-Hydroxyethyl)thiamine diphosphate + Enzyme N6-(lipoyl)lysine <=> [Dihydrolipoyllysine-residue acetyltransferase] S-acetyldihydrolipoyllysine + Thiamin diphosphate (R03270, EC 1.2.4.1). Catalysed by pyruvate dehydrogenase E1 component subunit alpha: pdhA; pyruvate dehydrogenase E1 component subunit beta: OXH18_10275.
(3) [Dihydrolipoyllysine-residue acetyltransferase] S-acetyldihydrolipoyllysine <=> Acetyl-CoA + Enzyme N6-(dihydrolipoyl)lysine. Acetyl-CoA + Enzyme N6-(dihydrolipoyl)lysine <=> CoA + [Dihydrolipoyllysine-residue acetyltransferase] S-acetyldihydrolipoyllysine (R02569, EC 2.3.1.12). Catalysed by pyruvate dehydrogenase E2 component (dihydrolipoyllysine-residue acetyltransferase): OXH18_16355.
* Alternative to steps 1-3: Pyruvate => Acetyl-CoA. Pyruvate + CoA + NAD+ <=> Acetyl-CoA + CO2 + NADH + H+ (R00209, EC 1.2.1.104). Catalysed by pyruvate dehydrogenase E1 component subunit alpha: pdhA; pyruvate dehydrogenase E1 component subunit beta: OXH18_10275; dihydrolipoyl dehydrogenase: lpdA (OXH18_02765); pyruvate dehydrogenase E2 component (dihydrolipoyllysine-residue acetyltransferase): OXH18_16355.
(4) Enzyme N6-(dihydrolipoyl)lysine <=> Enzyme N6-(lipoyl)lysine. Enzyme N6-(dihydrolipoyl)lysine + NAD+ <=> Enzyme N6-(lipoyl)lysine + NADH + H+ (R07618, EC 1.8.1.4). Catalysed by dihydrolipoyl dehydrogenase: lpdA.

Phosphate acetyltransferase-acetate kinase pathway, acetyl-CoA => acetate (module M00579, complete in this genome)
(1) Acetyl-CoA <=> Acetyl phosphate. Acetyl-CoA + Orthophosphate <=> CoA + Acetyl phosphate (R00230, EC 2.3.1.8). Catalysed by phosphate acetyltransferase: pta (OXH18_06450).
(2) Acetyl phosphate <=> Acetate. ATP + Acetate <=> ADP + Acetyl phosphate (R00315, EC 2.7.2.1). Catalysed by acetate kinase: OXH18_08580.

CAM (Crassulacean acid metabolism), dark (module M00168, complete in this genome)
(1) Phosphoenolpyruvate + CO2 => Oxaloacetate. Orthophosphate + Oxaloacetate <=> H2O + Phosphoenolpyruvate + CO2 (R00345, EC 4.1.1.31). Catalysed by phosphoenolpyruvate carboxylase: ppc (OXH18_11330).
(2) Oxaloacetate <=> (S)-Malate. (S)-Malate + NAD+ <=> Oxaloacetate + NADH + H+ (R00342, EC 1.1.1.37). Catalysed by malate dehydrogenase: mdh (OXH18_17490).

Further reactions
* Pyruvate <=> Phosphoenolpyruvate. ATP + Pyruvate + H2O <=> AMP + Phosphoenolpyruvate + Orthophosphate (R00199, EC 2.7.9.2). Catalysed by pyruvate, water dikinase: OXH18_12295, ppsA (OXH18_00870), OXH18_10100.
* Phosphoenolpyruvate => Pyruvate. ATP + Pyruvate <=> ADP + Phosphoenolpyruvate (R00200, EC 2.7.1.40). Catalysed by pyruvate kinase: pyk (OXH18_06205), pyk (OXH18_06695).
* Acetyl phosphate => Acetate. Acetyl phosphate + H2O <=> Acetate + Orthophosphate (R00317, EC 3.6.1.7). Catalysed by acylphosphatase: OXH18_00735.
* Acetate <=> Acetyl adenylate. ATP + Acetate <=> Diphosphate + Acetyl adenylate (R00316, EC 6.2.1.1). Catalysed by acetyl-CoA synthetase: acs (OXH18_00795).
* Acetyl adenylate <=> Acetyl-CoA. Acetyl adenylate + CoA <=> AMP + Acetyl-CoA (R00236, EC 6.2.1.1). Catalysed by acetyl-CoA synthetase: acs.
* Acetyl-CoA => Acetoacetyl-CoA. 2 Acetyl-CoA <=> CoA + Acetoacetyl-CoA (R00238, EC 2.3.1.9). Catalysed by acetyl-CoA C-acetyltransferase: OXH18_08795.
* Acetyl-CoA => (R)-2-Hydroxybutane-1,2,4-tricarboxylate. Acetyl-CoA + H2O + 2-Oxoglutarate <=> (R)-2-Hydroxybutane-1,2,4-tricarboxylate + CoA (R00271, EC 2.3.3.14). Catalysed by homocitrate synthase NifV: nifV (OXH18_14600).
* (S)-Malate <=> Pyruvate. (S)-Malate + NAD+ <=> Pyruvate + CO2 + NADH + H+ (R00214, EC 1.1.1.38). Catalysed by malate dehydrogenase (oxaloacetate-decarboxylating): OXH18_19200.
* Acetyl-CoA => Malonyl-CoA. ATP + Acetyl-CoA + HCO3- <=> ADP + Orthophosphate + Malonyl-CoA (R00742, EC 6.4.1.2). Catalysed by acetyl-CoA carboxylase, biotin carboxylase subunit: accC (OXH18_12885); acetyl-CoA carboxylase carboxyl transferase subunit alpha: OXH18_07695; acetyl-CoA carboxylase carboxyl transferase subunit beta: accD (OXH18_15960); acetyl-CoA carboxylase biotin carboxyl carrier protein: accB (OXH18_14540).
* Acetyl-CoA => alpha-Isopropylmalate. alpha-Isopropylmalate + CoA <=> Acetyl-CoA + 3-Methyl-2-oxobutanoic acid + H2O (R01213, EC 2.3.3.13). Catalysed by 2-isopropylmalate synthase: cimA (OXH18_15620), OXH18_12070, leuA (OXH18_21325).
* (R)-Lactate <=> Pyruvate. (R)-Lactate + NAD+ <=> Pyruvate + NADH + H+ (R00704, EC 1.1.1.28). Catalysed by D-lactate dehydrogenase: OXH18_04670.
* Phosphoenolpyruvate => Pyruvate. Nucleoside triphosphate + Pyruvate <=> NDP + Phosphoenolpyruvate (R02320, EC 2.7.1.40). Catalysed by pyruvate kinase: pyk.
* (S)-Malate <=> Fumarate. (S)-Malate <=> Fumarate + H2O (R01082, EC 4.2.1.2). Catalysed by fumarate hydratase, class II: fumC (OXH18_11130).
* (S)-Malate <=> Oxaloacetate. (S)-Malate + FAD <=> Oxaloacetate + FADH2 (R01257, EC 1.1.5.4). Catalysed by malate dehydrogenase (quinone): OXH18_10445.
* Acetaldehyde <=> Acetate. Acetaldehyde + NAD+ + H2O <=> Acetate + NADH + H+ (R00710, EC 1.2.1.3). Catalysed by aldehyde dehydrogenase (NAD+): OXH18_20585.
* Ethanol <=> Acetaldehyde. Ethanol + NAD+ <=> Acetaldehyde + NADH + H+ (R00754, EC 1.1.1.1). Catalysed by S-(hydroxymethyl)glutathione dehydrogenase / alcohol dehydrogenase: OXH18_08470; alcohol dehydrogenase, propanol-preferring: OXH18_10440.
* (R)-S-Lactoylglutathione => (R)-Lactate. (R)-S-Lactoylglutathione + H2O <=> Glutathione + (R)-Lactate (R01736, EC 3.1.2.6). Catalysed by hydroxyacylglutathione hydrolase: gloB (OXH18_04885), OXH18_22815.
* (R)-S-Lactoylglutathione <=> Methylglyoxal. (R)-S-Lactoylglutathione <=> Glutathione + Methylglyoxal (R02530, EC 4.4.1.5). Catalysed by lactoylglutathione lyase: gloA (OXH18_05995).

Modules complete in this genome
* Phosphate acetyltransferase-acetate kinase pathway, acetyl-CoA => acetate (M00579)
* CAM (Crassulacean acid metabolism), dark (M00168)
* Pyruvate oxidation, pyruvate => acetyl-CoA (M00307)
